vitamin E biosynthesis (tocopherols)

Organism: Zea mays CML277
Source: MaizeGDB_E2P2_CML277 E2P2 pathway table (computationally predicted pathway/genome database)

Identifier: PWY-1422
Synonyms: tocopherol biosynthesis
Pathway class: Vitamin Biosynthesis; Quinol and Quinone Biosynthesis
Evidence in the reference record: computational

Summary (from the reference record of this pathway):
Vitamin E refers to a collection of tocopherols including alpha-, beta-, gamma-, and delta-tocopherols which differ only in the number and position of methyl groups on the chromanol ring. Tocopherols are essential dietary components for humans and animals and act primarily as antioxidants. As for plants, they are proposed to be involved in the protection of chloroplast lipids and chlorophylls against oxidative damages. Alpha-tocopherol has been shown with the highest vitamin E activity. Tocopherols are synthesized only by photosynthetic organisms. Genes of all the pathway enzymes have been cloned from Arabidopsis.

Reactions in order:
1. 3-(4-hydroxyphenyl)pyruvate + dioxygen => CO2 + homogentisate (EC 1.13.11.27; 4-HYDROXYPHENYLPYRUVATE-DIOXYGENASE-RXN)
   enzyme: 4-hydroxyphenylpyruvate dioxygenase, encoded by Zm00024ab236480, Zm00024ab310620
2. H+ + homogentisate + phytyl diphosphate => 2-methyl-6-phytyl-1,4-benzoquinol + CO2 + diphosphate (EC 2.5.1.115; RXN-2541)
   enzyme: homogentisate phytyltransferase, encoded by Zm00024ab109320, Zm00024ab397460
3. S-adenosyl-L-methionine + 2-methyl-6-phytyl-1,4-benzoquinol => H+ + 2,3-dimethyl-6-phytyl-1,4-benzoquinol + S-adenosyl-L-homocysteine (EC 2.1.1.295; RXN-2542)
   enzyme: 2-methyl-6-phytyl-1,4-hydroquinone methyltransferase, encoded by Zm00024ab032330
4. 2,3-dimethyl-6-phytyl-1,4-benzoquinol => γ-tocopherol (EC 5.5.1.24; RXN-2543)
   enzyme: tocopherol cyclase, encoded by Zm00024ab241530
5. S-adenosyl-L-methionine + γ-tocopherol => H+ + S-adenosyl-L-homocysteine + α-tocopherol (EC 2.1.1.95; TOCOPHEROL-O-METHYLTRANSFERASE-RXN)
   enzyme: tocopherol C-methyltransferase, encoded by Zm00024ab141400, Zm00024ab255880, Zm00024ab400360
6. 2-methyl-6-phytyl-1,4-benzoquinol => δ-tocopherol (EC 5.5.1.24; RXN-2561)
   no enzyme is linked to this step in the database
   follows step 2
7. S-adenosyl-L-methionine + δ-tocopherol => H+ + β-tocopherol + S-adenosyl-L-homocysteine (EC 2.1.1.95; RXN-2562)
   no enzyme is linked to this step in the database

Genes (9): Zm00024ab236480, Zm00024ab310620, Zm00024ab109320, Zm00024ab397460, Zm00024ab032330, Zm00024ab241530, Zm00024ab141400, Zm00024ab255880, Zm00024ab400360
